MapMan bin: Protein translocation > peroxisome > PEX19 insertion system > PEX3-recruiting component PEX16
Species: Tarenaya hassleriana
Database: MapMan bin assignment (PLAZA 5.0)
Identifier: 23.4.2.3
Parent bin: Protein translocation > peroxisome > PEX19 insertion system

Genes assigned to this bin (1):
- THA.LOC104817269
